# RNA processing > pre-mRNA splicing > spliceosome-associated non-snRNP factor activities > splicing factor (RS31/40/41)

Organism: Zea mays
Source: MapMan bin assignment (PLAZA 5.0)

Genes assigned to this bin (5):
LOC100192821, LOC100193841, LOC100281308, LOC542174, LOC542693

Identifier: 16.2.6.3
Parent bin: RNA processing > pre-mRNA splicing > spliceosome-associated non-snRNP factor activities
